L-histidine biosynthesis in Monascus purpureus

Class: Amino-acid biosynthesis. Proteins placed by automatic annotation (unreviewed entries).

Sub-pathway: L-histidine from 5-phospho-alpha-D-ribose 1-diphosphate
Step 1 of 9: ATP phosphoribosyltransferase (EC 2.4.2.17). Genes: HIS1 (MPDQ_005907, A0A507QXW6)
  1-(5-phospho-beta-D-ribosyl)-ATP + diphosphate = 5-phospho-alpha-D-ribose 1-diphosphate + ATP [RHEA:18473]
Step 3 of 9: phosphoribosyl-AMP cyclohydrolase (EC 3.5.4.19); phosphoribosyl-ATP diphosphatase (EC 3.6.1.31); histidinol dehydrogenase (EC 1.1.1.23). Genes: HIS4 (MPDQ_001111, A0A507QRX6)
  1-(5-phospho-beta-D-ribosyl)-5'-AMP + H2O = 1-(5-phospho-beta-D-ribosyl)-5-[(5-phospho-beta-D-ribosylamino)methylideneamino]imidazole-4-carboxamide [RHEA:20049]
  1-(5-phospho-beta-D-ribosyl)-ATP + H2O = 1-(5-phospho-beta-D-ribosyl)-5'-AMP + diphosphate + H(+) [RHEA:22828]
  L-histidinol + 2 NAD(+) + H2O = L-histidine + 2 NADH + 3 H(+) [RHEA:20641]
Step 4 of 9: 1-(5-phosphoribosyl)-5-[(5-phosphoribosylamino)methylideneamino]imidazole-4-carboxamide isomerase (EC 5.3.1.16). Genes: HIS6 (MPDQ_005050, A0A507R112)
  1-(5-phospho-beta-D-ribosyl)-5-[(5-phospho-beta-D-ribosylamino)methylideneamino]imidazole-4-carboxamide = 5-[(5-phospho-1-deoxy-D-ribulos-1-ylimino)methylamino]-1-(5-phospho-beta-D-ribosyl)imidazole-4-carboxamide [RHEA:15469]
Step 5 of 9: imidazole glycerol-phosphate synthase (EC 4.3.2.10); glutaminase (EC 3.5.1.2). Genes: HIS7 (MPDQ_002511, A0A507QZN3)
  5-[(5-phospho-1-deoxy-D-ribulos-1-ylimino)methylamino]-1-(5-phospho-beta-D-ribosyl)imidazole-4-carboxamide + L-glutamine = D-erythro-1-(imidazol-4-yl)glycerol 3-phosphate + 5-amino-1-(5-phospho-beta-D-ribosyl)imidazole-4-carboxamide + L-glutamate + H(+) [RHEA:24793]
  L-glutamine + H2O = L-glutamate + NH4(+) [RHEA:15889]
Step 6 of 9: imidazoleglycerol-phosphate dehydratase (EC 4.2.1.19). Genes: HIS3 (MPDQ_006245, A0A507QYH7)
  D-erythro-1-(imidazol-4-yl)glycerol 3-phosphate = 3-(imidazol-4-yl)-2-oxopropyl phosphate + H2O [RHEA:11040]
Step 8 of 9: histidinol-phosphatase (EC 3.1.3.15). Genes: HIS2 (MPDQ_000395, A0A507QU63)
  L-histidinol phosphate + H2O = L-histidinol + phosphate [RHEA:14465]
